Organism: Kushneria sinocarnis. Proteins placed by automatic annotation (unreviewed entries).

Sub-pathway: ADP-L-glycero-beta-D-manno-heptose from D-glycero-beta-D-manno-heptose 7-phosphate
Step 3 of 4: D-glycero-beta-D-manno-heptose 1-phosphate adenylyltransferase (EC 2.7.7.70); D-glycero-beta-D-manno-heptose-7-phosphate kinase (EC 2.7.1.167). Genes: hldE (C7446_0148, A0A420X0R0)
  D-glycero-beta-D-manno-heptose 1-phosphate + ATP + H(+) = ADP-D-glycero-beta-D-manno-heptose + diphosphate [RHEA:27465]
  D-glycero-beta-D-manno-heptose 7-phosphate + ATP = D-glycero-beta-D-manno-heptose 1,7-bisphosphate + ADP + H(+) [RHEA:27473]
Step 4 of 4: ADP-glyceromanno-heptose 6-epimerase (EC 5.1.3.20). Genes: hldD (C7446_0140, A0A420X0V8)
  ADP-D-glycero-beta-D-manno-heptose = ADP-L-glycero-beta-D-manno-heptose [RHEA:17577]

Pathway: ADP-L-glycero-beta-D-manno-heptose biosynthesis (nucleotide-sugar biosynthesis) in Kushneria sinocarnis.
